Organism: Asticcacaulis biprosthecium C19. Proteins placed by automatic annotation (unreviewed entries).

Sub-pathway: glycine from L-serine
Step 1 of 1: glycine hydroxymethyltransferase (EC 2.1.2.1). Genes: glyA (ABI_34790, F4QQH0)
  (6R)-5,10-methylene-5,6,7,8-tetrahydrofolate + glycine + H2O = (6S)-5,6,7,8-tetrahydrofolate + L-serine [RHEA:15481]

Pathway: glycine biosynthesis (amino-acid biosynthesis) in Asticcacaulis biprosthecium C19.
